Protein biosynthesis > organelle machinery > plastidial ribosome > small ribosomal subunit proteome
Lolium perenne, MapMan bin assignment (PLAZA 5.0)

Identifier: 17.7.2.2
Parent bin: Protein biosynthesis > organelle machinery > plastidial ribosome
Child terms with annotated genes: Protein biosynthesis > organelle machinery > plastidial ribosome > small ribosomal subunit proteome > component psRPS1 (1); Protein biosynthesis > organelle machinery > plastidial ribosome > small ribosomal subunit proteome > component psRPS10 (1); Protein biosynthesis > organelle machinery > plastidial ribosome > small ribosomal subunit proteome > component psRPS11 (1); Protein biosynthesis > organelle machinery > plastidial ribosome > small ribosomal subunit proteome > component psRPS13 or mtRPS13 (1); Protein biosynthesis > organelle machinery > plastidial ribosome > small ribosomal subunit proteome > component psRPS15 (10); Protein biosynthesis > organelle machinery > plastidial ribosome > small ribosomal subunit proteome > component psRPS17 (2); Protein biosynthesis > organelle machinery > plastidial ribosome > small ribosomal subunit proteome > component psRPS19 (6); Protein biosynthesis > organelle machinery > plastidial ribosome > small ribosomal subunit proteome > component psRPS2 (1); Protein biosynthesis > organelle machinery > plastidial ribosome > small ribosomal subunit proteome > component psRPS20 (1); Protein biosynthesis > organelle machinery > plastidial ribosome > small ribosomal subunit proteome > component psRPS21 or mtRPS21 (1); Protein biosynthesis > organelle machinery > plastidial ribosome > small ribosomal subunit proteome > component psPSRP3 (1); Protein biosynthesis > organelle machinery > plastidial ribosome > small ribosomal subunit proteome > component psPSRP4 (1); Protein biosynthesis > organelle machinery > plastidial ribosome > small ribosomal subunit proteome > component psRPS3 (2); Protein biosynthesis > organelle machinery > plastidial ribosome > small ribosomal subunit proteome > component psRPS4 (2); Protein biosynthesis > organelle machinery > plastidial ribosome > small ribosomal subunit proteome > component psRPS5 (1); Protein biosynthesis > organelle machinery > plastidial ribosome > small ribosomal subunit proteome > component psRPS6 (1); Protein biosynthesis > organelle machinery > plastidial ribosome > small ribosomal subunit proteome > component psRPS7 (7); Protein biosynthesis > organelle machinery > plastidial ribosome > small ribosomal subunit proteome > component psRPS9 (1)

Protein biosynthesis > organelle machinery > plastidial ribosome > small ribosomal subunit proteome > component psRPS1 (1):
- V3.Lp_chr4_0G21692

Protein biosynthesis > organelle machinery > plastidial ribosome > small ribosomal subunit proteome > component psRPS10 (1):
V3.Lp_chr4_0G24526

Protein biosynthesis > organelle machinery > plastidial ribosome > small ribosomal subunit proteome > component psRPS11 (1):
V3.Lp_chr4_0G4214

Protein biosynthesis > organelle machinery > plastidial ribosome > small ribosomal subunit proteome > component psRPS13 or mtRPS13 (1):
V3.Lp_chr6_0G19136

Protein biosynthesis > organelle machinery > plastidial ribosome > small ribosomal subunit proteome > component psRPS15 (10):
- V3.Lp_chr7_0.1G1208
- V3.Lp_chr7_0.1G1246
- V3.Lp_chr7_0.1G8384
- V3.Lp_scaffold_1713G2
- V3.Lp_scaffold_4559G22
- V3.Lp_scaffold_4559G6
- V3.Lp_scaffold_4807G18
- V3.Lp_scaffold_4807G4
- V3.Lp_scaffold_5331G10
- V3.Lp_scaffold_891G18

Protein biosynthesis > organelle machinery > plastidial ribosome > small ribosomal subunit proteome > component psRPS17 (2):
- V3.Lp_chr3_0G5706
- V3.Lp_chr4_0G10344

Protein biosynthesis > organelle machinery > plastidial ribosome > small ribosomal subunit proteome > component psRPS19 (6):
V3.Lp_chr2_0G3748, V3.Lp_chr7_0.1G1200, V3.Lp_chr7_0.1G1260, V3.Lp_scaffold_4680G10, V3.Lp_scaffold_5331G42, V3.Lp_scaffold_891G48

Protein biosynthesis > organelle machinery > plastidial ribosome > small ribosomal subunit proteome > component psRPS2 (1):
- V3.Lp_chr1_0G14030

Protein biosynthesis > organelle machinery > plastidial ribosome > small ribosomal subunit proteome > component psRPS20 (1):
- V3.Lp_chr3_0G14766

Protein biosynthesis > organelle machinery > plastidial ribosome > small ribosomal subunit proteome > component psRPS21 or mtRPS21 (1):
- V3.Lp_chr6_0G5772

Protein biosynthesis > organelle machinery > plastidial ribosome > small ribosomal subunit proteome > component psPSRP3 (1):
V3.Lp_chr2_0G16092

Protein biosynthesis > organelle machinery > plastidial ribosome > small ribosomal subunit proteome > component psPSRP4 (1):
- V3.Lp_chr7_0.1G9660

Protein biosynthesis > organelle machinery > plastidial ribosome > small ribosomal subunit proteome > component psRPS3 (2):
V3.Lp_chr7_0.1G1264 V3.Lp_chr5_0G17232

Protein biosynthesis > organelle machinery > plastidial ribosome > small ribosomal subunit proteome > component psRPS4 (2):
- V3.Lp_chr7_0.1G9600
- V3.Lp_chr2_0G14046

Protein biosynthesis > organelle machinery > plastidial ribosome > small ribosomal subunit proteome > component psRPS5 (1):
V3.Lp_chr4_0G17040

Protein biosynthesis > organelle machinery > plastidial ribosome > small ribosomal subunit proteome > component psRPS6 (1):
- V3.Lp_chr4_0G1180

Protein biosynthesis > organelle machinery > plastidial ribosome > small ribosomal subunit proteome > component psRPS7 (7):
- V3.Lp_chr2_0G8654
- V3.Lp_chr3_0G24
- V3.Lp_chr7_0.1G1184
- V3.Lp_chr7_0.1G1226
- V3.Lp_scaffold_4807G36
- V3.Lp_scaffold_5331G30
- V3.Lp_scaffold_891G40

Protein biosynthesis > organelle machinery > plastidial ribosome > small ribosomal subunit proteome > component psRPS9 (1):
- V3.Lp_chr4_0G4736
